MapMan bin: Vesicle trafficking > post-Golgi trafficking > vacuolar protein sorting
Species: Miscanthus sinensis
Database: MapMan bin assignment (PLAZA 5.0)
Identifier: 22.3.3
Parent bin: Vesicle trafficking > post-Golgi trafficking
Child terms with annotated genes: Vesicle trafficking > post-Golgi trafficking > vacuolar protein sorting > lytic vacuole sorting receptor (VSR) (12); Vesicle trafficking > post-Golgi trafficking > vacuolar protein sorting > storage vacuole sorting receptor (RMR) (7); Vesicle trafficking > post-Golgi trafficking > vacuolar protein sorting > regulatory factor (COV1) (11)

Vesicle trafficking > post-Golgi trafficking > vacuolar protein sorting > lytic vacuole sorting receptor (VSR) (12):
- Misin01G245200
- Misin01G362400
- Misin02G236600
- Misin02G345100
- Misin03G348500
- Misin04G395700
- Misin11G207400
- Misin12G209600
- Misin18G218500
- Misin19G221100
- MisinT027100
- MisinT280400

Vesicle trafficking > post-Golgi trafficking > vacuolar protein sorting > storage vacuole sorting receptor (RMR) (7):
MisinT160100, Misin07G205200, Misin12G035000, MisinT084400, Misin11G029700, Misin14G161400, Misin15G174500

Vesicle trafficking > post-Golgi trafficking > vacuolar protein sorting > regulatory factor (COV1) (11):
- Misin15G109500
- Misin16G158500
- Misin06G337300
- Misin08G116200
- Misin17G154400
- Misin05G365000
- Misin14G088600
- Misin15G108700
- Misin17G210100
- Misin07G116000
- Misin16G203700
